Organism: Saccharum spontaneum
Source: MapMan bin assignment (PLAZA 5.0)

Protein kinase (11):
Sspon.02G0017290-1A, Sspon.03G0007630-3D, Sspon.06G0007630-2C, Sspon.02G0017290-2C, Sspon.06G0007630-3D, Sspon.03G0007630-1A, Sspon.02G0017230-1A, Sspon.01G0015850-4D, Sspon.03G0007630-2B, Sspon.03G0007630-1T, Sspon.06G0007630-1A

Protein kinase (7):
Sspon.06G0010230-3C, Sspon.06G0010230-1P, Sspon.06G0010230-4D, Sspon.06G0010230-2B, Sspon.04G0009850-1A, Sspon.04G0009850-3D, Sspon.06G0010230-1A

Kinase inhibitor (2):
Sspon.06G0021220-2D, Sspon.06G0021220-1B

Signalling protein kinase (15):
Sspon.01G0013770-1A, Sspon.01G0013770-3D, Sspon.01G0015050-1A, Sspon.01G0015050-2C, Sspon.01G0034590-1B, Sspon.01G0034590-2C, Sspon.01G0034590-3D, Sspon.01G0041030-1B, Sspon.01G0041030-2C, Sspon.01G0041400-1B, Sspon.01G0049800-1B, Sspon.01G0049800-2D, Sspon.03G0040870-1C, Sspon.05G0000370-1A, Sspon.05G0000370-3D

MapMan bin: Phytohormone action > brassinosteroid > perception and signal transduction > receptor complex
Identifier: 11.3.2.1
Parent bin: Phytohormone action > brassinosteroid > perception and signal transduction
Child terms with annotated genes: Phytohormone action > brassinosteroid > perception and signal transduction > receptor complex > receptor protein kinase (BRI/BRL) (11); Phytohormone action > brassinosteroid > perception and signal transduction > receptor complex > co-receptor protein kinase (BAK/SERK) (7); Phytohormone action > brassinosteroid > perception and signal transduction > receptor complex > receptor kinase inhibitor (BKI) (2); Phytohormone action > brassinosteroid > perception and signal transduction > receptor complex > signalling protein kinase (BSK) (15)
